Pyrimidine metabolism in unclassified Oscillibacter (metagenomic species pangenome msp_0861)
Subsystem of Gut microbiome atlas model msp_0861, a genome-scale metabolic model of unclassified Oscillibacter (metagenomic species pangenome msp_0861). It holds 46 reactions.
The model file names no subsystems; reactions are grouped by the subsystem or pathway that their identifiers have in BiGG, VMH, KEGG or MetaCyc, so a group may be only a fragment of its pathway.

- H2O + CMP -> Phosphate + H+ + Cytidine in the cytosol. Cytidine-5'-monophosphate phosphohydrolase (EC 3.1.3.5, 3.1.3.5), no gene assigned.
- ATP + Cytidine -> ADP + CMP in the cytosol. ATP:cytidine 5'-phosphotransferase (EC 2.7.1.48), no gene assigned.
- UTP + Cytidine -> UDP + CMP in the cytosol. UTP:cytidine 5'-phosphotransferase (EC 2.7.1.48), no gene assigned.
- GTP + Cytidine -> GDP + CMP in the cytosol. GTP:cytidine 5'-phosphotransferase (EC 2.7.1.48), no gene assigned.
- ITP + Cytidine -> CMP + IDP in the cytosol. ITP:cytidine 5'-phosphotransferase (EC 2.7.1.48), no gene assigned.
- dGTP + Cytidine -> CMP + dGDP in the cytosol. dGTP:cytidine 5'-phosphotransferase (EC 2.7.1.48), no gene assigned.
- H2O + Cytidine <-> D-Ribose + Cytosine in the cytosol. Cytidine ribohydrolase (EC 3.2.2.8), no gene assigned.
- Phosphate + H+ + Cytidine <-> Cytosine + Ribose 1-phosphate in the cytosol. Cytidine:orthophosphate alpha-D-ribosyltransferase (EC 2.4.2.2), no gene assigned.
- Phosphate + H+ + Uridine <-> Uracil + Ribose 1-phosphate in the cytosol. Uridine:orthophosphate ribosyltransferase (EC 2.4.2.2, 2.4.2.3), no gene assigned.
- Uracil + PRPP -> PPi + UMP in the cytosol. UMP:pyrophosphate phosphoribosyltransferase (EC 2.4.2.9), no gene assigned.
- ATP + UMP <-> ADP + UDP in the cytosol. ATP:nucleoside-phosphate phosphotransferase (EC 2.7.4.4, 2.7.4.14, 2.7.4.22, 2.7.4.-), no gene assigned.
- H2O + UMP -> Phosphate + H+ + Uridine in the cytosol. Uridine 5'-monophosphate phosphohydrolase (EC 3.1.3.5, 3.1.3.5), no gene assigned.
- ATP + Uridine -> ADP + UMP in the cytosol. ATP:uridine 5'-phosphotransferase (EC 2.7.1.48), no gene assigned.
- UTP + Uridine -> UDP + UMP in the cytosol. UTP:uridine 5'-phosphotransferase (EC 2.7.1.48), no gene assigned.
- GTP + Uridine -> GDP + UMP in the cytosol. GTP:uridine 5'-phosphotransferase (EC 2.7.1.48), no gene assigned.
- ITP + Uridine -> IDP + UMP in the cytosol. ITP:uridine 5'-phosphotransferase (EC 2.7.1.48), no gene assigned.
- dGTP + Uridine -> UMP + dGDP in the cytosol. dGTP:uridine 5'-phosphotransferase (EC 2.7.1.48), no gene assigned.
- Uridine + dUTP -> UMP + dUDP in the cytosol. dUTP:uridine 5'-phosphotransferase (EC 2.7.1.48), no gene assigned.
- ATP + dUMP <-> ADP + dUDP in the cytosol. ATP:dTMP phosphotransferase (EC 2.7.4.4, 2.7.4.9), no gene assigned.
- NADH + H+ + Uracil -> NAD + Hydrouracil in the cytosol. 5,6-Dihydrouracil:NAD+ oxidoreductase (EC 1.3.1.1), no gene assigned.
- H2O + Hydrouracil -> H+ + 3-Ureidopropanoate in the cytosol. 5,6-Dihydrouracil amidohydrolase (EC 3.5.2.2), no gene assigned.
- H2O + 2 H+ + 3-Ureidopropanoate -> CO2 + NH3 + beta-Alanine in the cytosol. N-Carbamoyl-beta-alanine amidohydrolase (EC 3.5.1.6), no gene assigned.
- Phosphate + H+ + Deoxyuridine <-> Uracil + deoxyribose-1-phosphate in the cytosol. deoxyuridine:orthophosphate 2-deoxy-D-ribosyltransferase (EC 2.4.2.1, 2.4.2.4, 2.4.2.23, 2.4.2.2), no gene assigned.
- Phosphate + H+ + Thymidine <-> Thymine + deoxyribose-1-phosphate in the cytosol. Thymidine:orthophosphate deoxyribosyltransferase (EC 2.4.2.4), no gene assigned.
- NADH + H+ + Thymine -> NAD + Dihydrothymine in the cytosol. 5,6-Dihydrothymine:NAD+ oxidoreductase (EC 1.3.1.1), no gene assigned.
- H2O + Dihydrothymine -> H+ + 3-Ureidoisobutyrate in the cytosol. 5,6-Dihydrothymine amidohydrolase (EC 3.5.2.2), no gene assigned.
- H2O + 2 H+ + 3-Ureidoisobutyrate -> CO2 + NH3 + 3-Aminoisobutanoate in the cytosol. 3-Ureidoisobutyrate amidohydrolase (EC 3.5.1.6), no gene assigned.
- dUTP + Cytidine -> CMP + dUDP in the cytosol. dUTP:cytidine 5'-phosphotransferase (EC 2.7.1.48), no gene assigned.
- ATP + CMP <-> ADP + CDP in the cytosol. ATP:CMP phosphotransferase (EC 2.7.4.14), no gene assigned.
- ATP + NH3 + UTP <-> ADP + Phosphate + CTP + 2 H+ in the cytosol. UTP:ammonia ligase(ADP-forming) (EC 6.3.4.2), no gene assigned.
- H2O + ATP + L-Glutamine + UTP -> ADP + Phosphate + L-Glutamate + CTP + 2 H+ in the cytosol. UTP:ammonia ligase(ADP-forming) (EC 6.3.4.2), no gene assigned.
- H2O + 2 ATP + L-Glutamine + H2CO3 -> 2 ADP + Phosphate + L-Glutamate + H+ + Carbamoylphosphate in the cytosol. Carbon-dioxide:L-glutamine amido-ligase (ADP-forming, (EC 6.3.5.5), no gene assigned.
- L-Aspartate + Carbamoylphosphate -> Phosphate + 2 H+ + N-Carbamoyl-L-aspartate in the cytosol. Carbamoyl-phosphate:L-aspartate carbamoyltransferase (EC 2.1.3.2), no gene assigned.
- H2O + S-Dihydroorotate <-> H+ + N-Carbamoyl-L-aspartate in the cytosol. (S)-Dihydroorotate amidohydrolase (EC 3.5.2.3), no gene assigned.
- NADH + H+ + Orotate -> NAD + S-Dihydroorotate in the cytosol. (S)-Dihydroorotate:(acceptor) oxidoreductase (EC 1.3.1.14, 1.3.99.11, 1.3.3.2), no gene assigned.
- PRPP + Orotate -> PPi + Orotidylic acid in the cytosol. Orotidine-5'-phosphate:pyrophosphate phosphoribosyltransferase (EC 2.4.2.10), no gene assigned.
- ATP + dTMP <-> ADP + dTDP in the cytosol. ATP:dTMP phosphotransferase (EC 2.7.4.12, 2.7.4.9), no gene assigned.
- H2O + 2',3'-Cyclic UMP -> 3'-UMP in the cytosol. 2',3'-Cyclic UMP 3'-nucleotidohydrolase (EC 3.1.4.16), no gene assigned.
- H2O + 3'-UMP -> Phosphate + H+ + Uridine in the cytosol. Uridine 3'-monophosphate phosphohydrolase (EC 3.1.3.6), no gene assigned.
- H2O + 2',3'-Cyclic CMP -> 3'-CMP in the cytosol. 2',3'-Cyclic CMP 3'-nucleotidohydrolase (EC 3.1.4.16), no gene assigned.
- H2O + 3'-CMP -> Phosphate + H+ + Cytidine in the cytosol. Cytidine 3'-phosphate phosphohydrolase (EC 3.1.3.6), no gene assigned.
- UTP + trdrd -> H2O + dUTP + trdox in the cytosol. Ribonucleotide reductase: UTP (EC 1.17.4.2), no gene assigned.
- H2O + dUTP -> PPi + dUMP in the cytosol. dUTP nucleotidohydrolase (EC 3.6.1.19, 3.6.1.23), no gene assigned.
- H2O + dUMP -> Phosphate + H+ + Deoxyuridine in the cytosol. 5'-nucleotidase (dUMP) (EC 3.1.3.5, 3.1.3.5), no gene assigned.
- ATP + Deoxyuridine -> ADP + dUMP in the cytosol. ATP:deoxyuridine 5'-phosphotransferase (EC 2.7.1.21), no gene assigned.
- NADP + trdrd -> NADPH + H+ + trdox in the cytosol. TRDR (EC 1.6.4.5, 1.8.1.9), no gene assigned.